A KEGG organism pathway
Organism: Desulfonema limicola (Prokaryotes > Bacteria > Thermodesulfobacteriota > Desulfonema)
Genes are placed on KEGG's reference pathway by orthology. The organism may not use every step.

## Reaction sequence 1
1) Tetrahydrofolate <=> 5,10-Methylenetetrahydrofolate. 5,10-Methylenetetrahydrofolate + Glycine + H2O <=> Tetrahydrofolate + L-Serine (R00945, EC 2.1.2.1). Catalysed by glycine hydroxymethyltransferase: glyA (dnl_17650).
2) 5,10-Methylenetetrahydrofolate <=> 5,10-Methenyltetrahydrofolate. 5,10-Methylenetetrahydrofolate + NADP+ <=> 5,10-Methenyltetrahydrofolate + NADPH (R01220, EC 1.5.1.5). Catalysed by methylenetetrahydrofolate dehydrogenase (NADP+) / methenyltetrahydrofolate cyclohydrolase / formyltetrahydrofolate synthetase: fhs (dnl_37200); methylenetetrahydrofolate dehydrogenase (NADP+) / methenyltetrahydrofolate cyclohydrolase: folD (dnl_39080).
3) 5,10-Methenyltetrahydrofolate <=> 10-Formyltetrahydrofolate. 5,10-Methenyltetrahydrofolate + H2O <=> 10-Formyltetrahydrofolate + H+ (R01655, EC 3.5.4.9). Catalysed by methylenetetrahydrofolate dehydrogenase (NADP+) / methenyltetrahydrofolate cyclohydrolase / formyltetrahydrofolate synthetase: fhs; methylenetetrahydrofolate dehydrogenase (NADP+) / methenyltetrahydrofolate cyclohydrolase: folD.
4) 10-Formyltetrahydrofolate <=> Tetrahydrofolate. Tetrahydrofolate + Formate + ATP <=> ADP + Orthophosphate + 10-Formyltetrahydrofolate (R00943, EC 6.3.4.3). Catalysed by methylenetetrahydrofolate dehydrogenase (NADP+) / methenyltetrahydrofolate cyclohydrolase / formyltetrahydrofolate synthetase: fhs.

## Further reactions
  Tetrahydrofolate <=> 5,10-Methylenetetrahydrofolate. [Protein]-S8-aminomethyldihydrolipoyllysine + Tetrahydrofolate <=> Dihydrolipoylprotein + 5,10-Methylenetetrahydrofolate + Ammonia (R04125, EC 2.1.2.10). Catalysed by glycine cleavage system T protein (aminomethyltransferase): gcvT (dnl_04970).
  5,10-Methylenetetrahydrofolate <=> Tetrahydrofolate. 5,10-Methylenetetrahydrofolate + dUMP + NADPH + H+ <=> Tetrahydrofolate + dTMP + NADP+ (R06613, EC 2.1.1.148). Catalysed by thymidylate synthase (FAD): thyX (dnl_47970).
  5,10-Methylenetetrahydrofolate => 5-Methyltetrahydrofolate. 5-Methyltetrahydrofolate + NAD+ <=> 5,10-Methylenetetrahydrofolate + NADH + H+ (R07168, EC 1.5.1.54). Catalysed by methylenetetrahydrofolate reductase (NADH): dnl_57470, metF (dnl_53050), dnl_31820.
  5,10-Methenyltetrahydrofolate => Folinic acid. Folinic acid <=> 5,10-Methenyltetrahydrofolate + H2O (R02300, EC 2.1.2.10). Catalysed by glycine cleavage system T protein (aminomethyltransferase): gcvT.
  Folinic acid => 5,10-Methenyltetrahydrofolate. ATP + Folinic acid + H+ <=> ADP + Orthophosphate + 5,10-Methenyltetrahydrofolate (R02301, EC 6.3.3.2). Catalysed by 5-formyltetrahydrofolate cyclo-ligase: dnl_53650.
  5,10-Methenyltetrahydrofolate <=> 5-Formiminotetrahydrofolate. 5-Formiminotetrahydrofolate + H+ <=> 5,10-Methenyltetrahydrofolate + Ammonia (R02302, EC 4.3.1.4). Catalysed by glutamate formiminotransferase / formiminotetrahydrofolate cyclodeaminase: ftcD (dnl_16130).
  5-Formiminotetrahydrofolate <=> Tetrahydrofolate. 5-Formiminotetrahydrofolate + L-Glutamate <=> Tetrahydrofolate + N-Formimino-L-glutamate (R02287, EC 2.1.2.5). Catalysed by glutamate formiminotransferase / formiminotetrahydrofolate cyclodeaminase: ftcD.
  5,10-Methenyltetrahydrofolate => Tetrahydrofolate. 5'-Phosphoribosylglycinamide + 5,10-Methenyltetrahydrofolate + H2O <=> 5'-Phosphoribosyl-N-formylglycinamide + Tetrahydrofolate (R04326, EC 2.1.2.2). Catalysed by phosphoribosylglycinamide formyltransferase 1: purN (dnl_12220).
  Folinic acid => Tetrahydrofolate. Folinic acid + L-Glutamate <=> Tetrahydrofolate + N-Formyl-L-glutamate (R03189, EC 2.1.2.5). Catalysed by glutamate formiminotransferase / formiminotetrahydrofolate cyclodeaminase: ftcD.
  10-Formyltetrahydrofolate => Tetrahydrofolate. L-Methionyl-tRNA + 10-Formyltetrahydrofolate <=> Tetrahydrofolate + N-Formylmethionyl-tRNA (R03940, EC 2.1.2.9). Catalysed by methionyl-tRNA formyltransferase: fmt (dnl_19690).
  10-Formyltetrahydrofolate <=> Tetrahydrofolate. 10-Formyltetrahydrofolate + 5'-Phosphoribosylglycinamide <=> Tetrahydrofolate + 5'-Phosphoribosyl-N-formylglycinamide (R04325, EC 2.1.2.2). Catalysed by phosphoribosylglycinamide formyltransferase 1: purN.
  10-Formyltetrahydrofolate <=> Tetrahydrofolate. 10-Formyltetrahydrofolate + 1-(5'-Phosphoribosyl)-5-amino-4-imidazolecarboxamide <=> Tetrahydrofolate + 1-(5'-Phosphoribosyl)-5-formamido-4-imidazolecarboxamide (R04560, EC 2.1.2.3). Catalysed by phosphoribosylaminoimidazolecarboxamide formyltransferase / IMP cyclohydrolase: purH (dnl_28000), dnl_28010.

The pathway described above: One carbon pool by folate - Desulfonema limicola
KEGG pathway dli00670
Class: Metabolism > Metabolism of cofactors and vitamins

## Modules complete in this genome
  C1-unit interconversion, prokaryotes (M00140)
  C1-unit interconversion, eukaryotes (M00141)
  Glycine cleavage system (M00621)
